Organism: Chenopodium quinoa
Source: MapMan bin assignment (PLAZA 5.0)

Genes assigned to this bin (4):
AUR62011194, AUR62012420, AUR62031544, LOC110725575

MapMan bin: Carbohydrate metabolism > sucrose metabolism > biosynthesis > sucrose-phosphate synthase
Identifier: 3.1.2.7
Parent bin: Carbohydrate metabolism > sucrose metabolism > biosynthesis
